CDP-diacylglycerol biosynthesis in Listeria monocytogenes EGD-e

Class: Phospholipid metabolism. Proteins placed by automatic annotation (unreviewed entries).

Sub-pathway: CDP-diacylglycerol from sn-glycerol 3-phosphate
Step 3 of 3: phosphatidate cytidylyltransferase (EC 2.7.7.41). Genes: cdsA (Q8Y7G5)
  a 1,2-diacyl-sn-glycero-3-phosphate + CTP + H(+) = a CDP-1,2-diacyl-sn-glycerol + diphosphate [RHEA:16229]
